L-kynurenine degradation in Leishmania panamensis

Class: Amino-acid degradation. Proteins placed by automatic annotation (unreviewed entries).

Sub-pathway: L-alanine and anthranilate from L-kynurenine
Step 1 of 1: kynureninase (EC 3.7.1.3). Genes: KYNU (LPMP_262200, A0A088RTK1)
  L-kynurenine + H2O = anthranilate + L-alanine + H(+) [RHEA:16813]
  3-hydroxy-L-kynurenine + H2O = 3-hydroxyanthranilate + L-alanine + H(+) [RHEA:25143]
